MapMan bin: RNA processing > organelle machinery > RNA modification > C-to-U RNA editing > PPR-type RNA editing factor activities > RNA editing factor (RARE1)
Species: Lotus japonicus
Database: MapMan bin assignment (PLAZA 5.0)
Identifier: 16.11.3.3.4.54
Parent bin: RNA processing > organelle machinery > RNA modification > C-to-U RNA editing > PPR-type RNA editing factor activities

Genes assigned to this bin (1):
- LjContig00222g0024703
